Photosynthesis > calvin cycle > glyceraldehyde 3-phosphate dehydrogenase
Triticum dicoccoides, MapMan bin assignment (PLAZA 5.0)

Identifier: 1.2.3
Parent bin: Photosynthesis > calvin cycle

Genes assigned to this bin (4):
LOC119303962, LOC119355368, LOC119291849, LOC119364491
